Organism: Marchantia polymorpha
Source: MapMan bin assignment (MapMan store resource 538)

Component VPS51/UNH (1):
mapoly0167s0022

Component VPS52/POK (1):
mapoly0091s0001

Component VPS53/HIT1 (1):
mapoly0030s0152

Component VPS54 (2):
mapoly0032s0002, mapoly0095s0011

Component Syndetin-like (1):
mapoly0001s0255

MapMan bin: Vesicle trafficking > multi-pathway trafficking regulation > vesicle tethering > GARP/EARP complexes
Identifier: 22.5.2.8
Parent bin: Vesicle trafficking > multi-pathway trafficking regulation > vesicle tethering
Child terms with annotated genes: Vesicle trafficking > multi-pathway trafficking regulation > vesicle tethering > GARP/EARP complexes > component VPS51/UNH (1); Vesicle trafficking > multi-pathway trafficking regulation > vesicle tethering > GARP/EARP complexes > component VPS52/POK (1); Vesicle trafficking > multi-pathway trafficking regulation > vesicle tethering > GARP/EARP complexes > component VPS53/HIT1 (1); Vesicle trafficking > multi-pathway trafficking regulation > vesicle tethering > GARP/EARP complexes > GARP-specific component VPS54 (2); Vesicle trafficking > multi-pathway trafficking regulation > vesicle tethering > GARP/EARP complexes > EARP-specific component Syndetin-like (1)
